Pathway: Nucleotide excision repair - Roseateles amylovorans
KEGG pathway roi03420
Organism: Roseateles amylovorans (Prokaryotes > Bacteria > Betaproteobacteria > Roseateles)
Genes are placed on KEGG's reference pathway by orthology. The organism may not use every step.
Only part of this genome's gene assignments is listed here.
Class: Genetic Information Processing > Replication and repair

Genes
- ligA (N4261_10560): NAD-dependent DNA ligase LigA [K01972; EC 6.5.1.2]
- polA (N4261_07185): DNA polymerase I [K02335; EC 2.7.7.7]
- N4261_07155: UvrD-helicase domain-containing protein [K03657; EC 5.6.2.4]
- N4261_16060: ATP-dependent helicase [K03657; EC 5.6.2.4]
- uvrB (N4261_14810): excinuclease ABC subunit B [K03702]
- uvrC (N4261_15535): excinuclease ABC subunit C [K03703]
- mfd (N4261_08825): transcription-repair coupling factor [K03723; EC 5.6.2.4]
- N4261_08650: ATP-dependent DNA helicase [K10844; EC 5.6.2.3]
